A KEGG organism pathway
Organism: Halanaerobium praevalens (Prokaryotes > Bacteria > Clostridia > Halanaerobium)
Derived from the reference map by orthology, which does not show that the pathway is active here.

## Reactions
L-Tyrosine => L-Tyrosyl-tRNA(Tyr). ATP + L-Tyrosine + tRNA(Tyr) <=> AMP + Diphosphate + L-Tyrosyl-tRNA(Tyr) (R02918, EC 6.1.1.1). Catalysed by tyrosyl-tRNA synthetase: Hprae_0825.
L-Alanine => L-Alanyl-tRNA. ATP + L-Alanine + tRNA(Ala) <=> AMP + Diphosphate + L-Alanyl-tRNA (R03038, EC 6.1.1.7). Catalysed by alanyl-tRNA synthetase: Hprae_0826.
L-Arginine => L-Arginyl-tRNA(Arg). ATP + L-Arginine + tRNA(Arg) <=> AMP + Diphosphate + L-Arginyl-tRNA(Arg) (R03646, EC 6.1.1.19). Catalysed by arginyl-tRNA synthetase: Hprae_1984.
L-Asparagine => L-Asparaginyl-tRNA(Asn). ATP + L-Asparagine + tRNA(Asn) <=> AMP + Diphosphate + L-Asparaginyl-tRNA(Asn) (R03648, EC 6.1.1.22). Catalysed by asparaginyl-tRNA synthetase: Hprae_0972.
L-Asparaginyl-tRNA(Asn) => L-Aspartyl-tRNA(Asn). L-Asparaginyl-tRNA(Asn) + L-Glutamate + Orthophosphate + ADP <=> L-Aspartyl-tRNA(Asn) + L-Glutamine + ATP + H2O (R04212, EC 6.3.5.6). Catalysed by aspartyl-tRNA(Asn)/glutamyl-tRNA(Gln) amidotransferase subunit A: Hprae_1590; aspartyl-tRNA(Asn)/glutamyl-tRNA(Gln) amidotransferase subunit B: Hprae_1589; aspartyl-tRNA(Asn)/glutamyl-tRNA(Gln) amidotransferase subunit C: Hprae_1591.
L-Cysteine => L-Cysteinyl-tRNA(Cys). ATP + L-Cysteine + tRNA(Cys) <=> AMP + Diphosphate + L-Cysteinyl-tRNA(Cys) (R03650, EC 6.1.1.16). Catalysed by cysteinyl-tRNA synthetase: Hprae_1707.
L-Glutamate => L-Glutamyl-tRNA(Gln). ATP + L-Glutamate + tRNA(Gln) <=> AMP + Diphosphate + L-Glutamyl-tRNA(Gln) (R03651, EC 6.1.1.24). Catalysed by nondiscriminating glutamyl-tRNA synthetase: glutamyl-tRNA synthetase (Hprae_1708).
Glutaminyl-tRNA => L-Glutamyl-tRNA(Gln). Glutaminyl-tRNA + L-Glutamate + Orthophosphate + ADP <=> L-Glutamyl-tRNA(Gln) + L-Glutamine + ATP + H2O (R03905, EC 6.3.5.7). Catalysed by aspartyl-tRNA(Asn)/glutamyl-tRNA(Gln) amidotransferase subunit A: Hprae_1590; aspartyl-tRNA(Asn)/glutamyl-tRNA(Gln) amidotransferase subunit B: Hprae_1589; aspartyl-tRNA(Asn)/glutamyl-tRNA(Gln) amidotransferase subunit C: Hprae_1591.
Glycine => Glycyl-tRNA(Gly). ATP + Glycine + tRNA(Gly) <=> AMP + Diphosphate + Glycyl-tRNA(Gly) (R03654, EC 6.1.1.14). Catalysed by glycyl-tRNA synthetase alpha chain: Hprae_0666; glycyl-tRNA synthetase beta chain: Hprae_0667.
L-Histidine => L-Histidyl-tRNA(His). ATP + L-Histidine + tRNA(His) <=> AMP + Diphosphate + L-Histidyl-tRNA(His) (R03655, EC 6.1.1.21). Catalysed by histidyl-tRNA synthetase: Hprae_0691.
L-Isoleucine => L-Isoleucyl-tRNA(Ile). ATP + L-Isoleucine + tRNA(Ile) <=> AMP + Diphosphate + L-Isoleucyl-tRNA(Ile) (R03656, EC 6.1.1.5). Catalysed by isoleucyl-tRNA synthetase: Hprae_0729.
L-Leucine => L-Leucyl-tRNA. ATP + L-Leucine + tRNA(Leu) <=> AMP + Diphosphate + L-Leucyl-tRNA (R03657, EC 6.1.1.4). Catalysed by leucyl-tRNA synthetase: Hprae_1340.
L-Lysine => L-Lysyl-tRNA. ATP + L-Lysine + tRNA(Lys) <=> AMP + Diphosphate + L-Lysyl-tRNA (R03658, EC 6.1.1.6). Catalysed by lysyl-tRNA synthetase, class II: Hprae_1719.
L-Methionine => L-Methionyl-tRNA. ATP + L-Methionine + tRNA(Met) <=> AMP + Diphosphate + L-Methionyl-tRNA (R03659, EC 6.1.1.10). Catalysed by methionyl-tRNA synthetase: Hprae_2010.
L-Methionyl-tRNA + 10-Formyltetrahydrofolate <=> Tetrahydrofolate + N-Formylmethionyl-tRNA (R03940, EC 2.1.2.9). Catalysed by methionyl-tRNA formyltransferase: Hprae_0748.
L-Phenylalanine => L-Phenylalanyl-tRNA(Phe). ATP + L-Phenylalanine + tRNA(Phe) <=> AMP + Diphosphate + L-Phenylalanyl-tRNA(Phe) (R03660, EC 6.1.1.20). Catalysed by phenylalanyl-tRNA synthetase alpha chain: Hprae_0818; phenylalanyl-tRNA synthetase beta chain: Hprae_0819.
L-Proline => L-Prolyl-tRNA(Pro). ATP + L-Proline + tRNA(Pro) <=> AMP + Diphosphate + L-Prolyl-tRNA(Pro) (R03661, EC 6.1.1.15). Catalysed by prolyl-tRNA synthetase: Hprae_0953.
L-Serine => L-Seryl-tRNA(Ser). ATP + L-Serine + tRNA(Ser) <=> AMP + Diphosphate + L-Seryl-tRNA(Ser) (R03662, EC 6.1.1.11). Catalysed by seryl-tRNA synthetase: Hprae_0021.
L-Threonine => L-Threonyl-tRNA(Thr). ATP + L-Threonine + tRNA(Thr) <=> AMP + Diphosphate + L-Threonyl-tRNA(Thr) (R03663, EC 6.1.1.3). Catalysed by threonyl-tRNA synthetase: Ser-tRNA(Thr) hydrolase (Hprae_0813).
L-Tryptophan => L-Tryptophanyl-tRNA(Trp). ATP + L-Tryptophan + tRNA(Trp) <=> AMP + Diphosphate + L-Tryptophanyl-tRNA(Trp) (R03664, EC 6.1.1.2). Catalysed by tryptophanyl-tRNA synthetase: Hprae_0707, Hprae_2058.
L-Valine => L-Valyl-tRNA(Val). ATP + L-Valine + tRNA(Val) <=> AMP + Diphosphate + L-Valyl-tRNA(Val) (R03665, EC 6.1.1.9). Catalysed by valyl-tRNA synthetase: Hprae_1257.
L-Aspartate => L-Aspartyl-tRNA(Asp). tRNA(Asp) + L-Aspartate + ATP <=> L-Aspartyl-tRNA(Asp) + Diphosphate + AMP (R05577, EC 6.1.1.12). Catalysed by aspartyl-tRNA synthetase: Hprae_0692.
L-Glutamate => L-Glutamyl-tRNA(Glu). tRNA(Glu) + L-Glutamate + ATP <=> L-Glutamyl-tRNA(Glu) + Diphosphate + AMP (R05578, EC 6.1.1.24). Catalysed by nondiscriminating glutamyl-tRNA synthetase: glutamyl-tRNA synthetase.
L-Serine => L-Seryl-tRNA(Sec). ATP + L-Serine + tRNA(Sec) <=> AMP + Diphosphate + L-Seryl-tRNA(Sec) (R08218, EC 6.1.1.11). Catalysed by seryl-tRNA synthetase: Hprae_0021.
L-Seryl-tRNA(Sec) => L-Selenocysteinyl-tRNA(Sec). L-Seryl-tRNA(Sec) + Selenophosphoric acid <=> L-Selenocysteinyl-tRNA(Sec) + Orthophosphate (R08219, EC 2.9.1.1). Catalysed by L-seryl-tRNA(Ser) seleniumtransferase: Hprae_0633.

## Other genes on the map
Hprae_R0003: tRNA-Ala [K14218]
Hprae_R0023: tRNA-Ala [K14218]
Hprae_R0054: tRNA-Ala [K14218]
Hprae_R0013: tRNA-Arg [K14219]
Hprae_R0016: tRNA-Arg [K14219]
Hprae_R0045: tRNA-Arg [K14219]
Hprae_R0071: tRNA-Arg [K14219]
Hprae_R0006: tRNA-Asn [K14220]
Hprae_R0048: tRNA-Asn [K14220]
Hprae_R0031: tRNA-Asp [K14221]
Hprae_R0056: tRNA-Asp [K14221]
Hprae_R0034: tRNA-Cys [K14222]
Hprae_R0064: tRNA-Gln [K14223]
Hprae_R0009: tRNA-Glu [K14224]
Hprae_R0039: tRNA-Glu [K14224]
Hprae_R0058: tRNA-Glu [K14224]
Hprae_R0012: tRNA-Gly [K14225]
Hprae_R0033: tRNA-Gly [K14225]
Hprae_R0052: tRNA-Gly [K14225]
Hprae_R0061: tRNA-Gly [K14225]
Hprae_R0014: tRNA-His [K14226]
Hprae_R0002: tRNA-Ile [K14227]
Hprae_R0022: tRNA-Ile [K14227]
Hprae_R0015: tRNA-Leu [K14228]
Hprae_R0029: tRNA-Leu [K14228]
Hprae_R0035: tRNA-Leu [K14228]
Hprae_R0037: tRNA-Leu [K14228]
Hprae_R0047: tRNA-Leu [K14228]
Hprae_R0026: tRNA-Lys [K14229]
Hprae_R0063: tRNA-Lys [K14229]
Hprae_R0018: tRNA-Met [K14230]
Hprae_R0027: tRNA-Met [K14230]
Hprae_R0060: tRNA-Met [K14230]
Hprae_R0062: tRNA-Met [K14230]
Hprae_R0028: tRNA-Phe [K14231]
Hprae_R0032: tRNA-Phe [K14231]
Hprae_R0011: tRNA-Pro [K14232]
Hprae_R0044: tRNA-Pro [K14232]
Hprae_R0007: tRNA-Ser [K14233]
Hprae_R0059: tRNA-Ser [K14233]
Hprae_R0069: tRNA-Ser [K14233]
Hprae_R0070: tRNA-Ser [K14233]
Hprae_R0041: tRNA-Thr [K14234]
Hprae_R0043: tRNA-Thr [K14234]
Hprae_R0046: tRNA-Thr [K14234]
Hprae_R0055: tRNA-Thr [K14234]
Hprae_R0040: tRNA-Trp [K14235]
Hprae_R0042: tRNA-Trp [K14235]
Hprae_R0038: tRNA-Tyr [K14236]
Hprae_R0053: tRNA-Tyr [K14236]
Hprae_R0030: tRNA-Val [K14237]
Hprae_R0036: tRNA-Val [K14237]
Hprae_R0057: tRNA-Val [K14237]
Hprae_R0008: tRNA-Sec [K14238]
Hprae_R0017: tRNA-Sec [K14238]

This pathway is Aminoacyl-tRNA biosynthesis - Halanaerobium praevalens.
KEGG pathway hpk00970
Class: Genetic Information Processing > Translation
